A KEGG organism pathway
Organism: Staphylococcus parequorum (Prokaryotes > Bacteria > Bacilli > Staphylococcus)
Genes are placed on KEGG's reference pathway by orthology. The organism may not use every step.
Only part of this genome's gene assignments is listed here.

Reactions:
* D-Alanine => O-D-Alanyl-poly(ribitol phosphate). ATP + D-Alanine + Poly(ribitol phosphate) <=> AMP + Diphosphate + O-D-Alanyl-poly(ribitol phosphate) (R02718, EC 6.1.1.13). Catalysed by D-alanine--poly(phosphoribitol) ligase subunit 1: dltA (AAA453_12185); D-alanine--poly(phosphoribitol) ligase subunit 2: dltC (AAA453_12175).
* D-Glutamine => D-Glutamate. D-Glutamine + H2O <=> D-Glutamate + Ammonia (R01579, EC 3.5.1.2). Catalysed by phosphoribosylformylglycinamidine synthase subunit PurQ / glutaminase: purQ (AAA453_11510).
* L-Glutamate <=> D-Glutamate (R00260, EC 5.1.1.3). Catalysed by glutamate racemase: racE (AAA453_11115).

The pathway described above: D-Amino acid metabolism - Staphylococcus parequorum
KEGG pathway spak00470
Class: Metabolism > Metabolism of other amino acids
